# Cell cycle organisation > mitosis and meiosis > chromosome segregation > kinetochore proteins > center kinetochore protein (Mis12)

Organism: Saccharum spontaneum
Source: MapMan bin assignment (PLAZA 5.0)

Genes assigned to this bin (2):
- Sspon.05G0000520-1A
- Sspon.05G0000520-2D

Identifier: 13.3.2.3.3
Parent bin: Cell cycle organisation > mitosis and meiosis > chromosome segregation > kinetochore proteins
